Secondary metabolism > phenolics > flavonoid biosynthesis > polyketide/acetate pathway > hydroxyacyl-CoA dehydrogenase (HCD)
Eucalyptus grandis, MapMan bin assignment (PLAZA 5.0)

Identifier: 9.2.2.1.2
Parent bin: Secondary metabolism > phenolics > flavonoid biosynthesis > polyketide/acetate pathway

Genes assigned to this bin (1):
- LOC104427041 (2-alkenal reductase (NADP(+)-dependent))
